Organism: Mycolicibacterium peregrinum. Proteins placed by automatic annotation (unreviewed entries).

Member: phosphoenolpyruvate carboxykinase (GTP) (EC 4.1.1.32). Genes: pckG (EJD98_01315, A0A4Z0HW61)
  oxaloacetate + GTP = phosphoenolpyruvate + GDP + CO2 [RHEA:10388]
Member: fructose-bisphosphatase (EC 3.1.3.11). Genes: glpX (EJD98_26060, A0A4Z0HJI7)
  beta-D-fructose 1,6-bisphosphate + H2O = beta-D-fructose 6-phosphate + phosphate [RHEA:11064]
Member: glucose-6-phosphate isomerase (EC 5.3.1.9). Genes: pgi (EJD98_29300, A0A4Z0HGB6)
  alpha-D-glucose 6-phosphate = beta-D-fructose 6-phosphate [RHEA:11816]
Member: triose-phosphate isomerase (EC 5.3.1.1). Genes: tpiA (EJD98_12170, A0A4Z0HRN0)
  D-glyceraldehyde 3-phosphate = dihydroxyacetone phosphate [RHEA:18585]
Member: pyruvate carboxylase (EC 6.4.1.1). Genes: EJD98_06810 (A0A4Z0HVK0)
  hydrogencarbonate + pyruvate + ATP = oxaloacetate + ADP + phosphate + H(+) [RHEA:20844]

Pathway: gluconeogenesis (carbohydrate biosynthesis) in Mycolicibacterium peregrinum.
